EMBL GEMs Sunxiuqinia elliptica CGMCC 1 9156: Starch metabolism
Organism: Sunxiuqinia elliptica CGMCC 1 9156
3 reactions and 2 genes.
The model file names no subsystems; reactions are grouped by the subsystem or pathway that their identifiers have in BiGG, VMH, KEGG or MetaCyc, so a group may be only a fragment of its pathway.

- 499 H2O + Starch n=1200 repeat units (300 repeat units amylose, 900 repeat units amylopectin, corresponds to potatoe starch) => 100 D-Glucose + 100 Maltose + 300 Maltotriose in the extracellular space. Starch hydrolysis by alpha-1,4-amylase and alpha-1,6 pullulanase, encoded by WP_093918068.1 and WP_093921211.1.
- 199 H2O + Amylose (n=300 repeat units, alpha-1,4-glc) => 100 D-Glucose + 100 Maltose in the extracellular space. Amylose hydrolysis by alpha-1,4-amylase, encoded by WP_093918068.1.
- 399 H2O + Pullulan (n=1200 repeat units, alpha-1,4 and alph-1,6 bounds) => 400 Maltotriose in the extracellular space. Pullulane hydrolysis by alpha-1,6 pullulanase and ?, encoded by WP_093921211.1.

Genes: WP_093918068.1, WP_093921211.1